Organism: Rattus norvegicus (translated from human by orthology)

Regulation collected from pathway and interaction resources:
1. Gnai2 (Guanine nucleotide-binding protein G(i) subunit alpha-2) acts on [this gene product] [CellTalkDB, EMBRACE, Fantom5, HPRD, Ramilowski2015, connectomeDB2020, iTALK; PMID 2169434]
2. Signalling regulators without a cited paper, each activates [this gene product]: A6JTK7 [HPMR, Wang]
3. Sp1 (Transcription factor Sp1) induces transcription of [this gene product] [RegNetwork, TRED, TRRUST, DoRothEA confidence A; PMID 15037199]
4. Tfap2a induces transcription of [this gene product] [RegNetwork, TRED, TRRUST, DoRothEA confidence A; PMID 15037199]
5. Binding partners, no direction known: Eif2b1 [HPRD, InnateDB; PMID 9235896]

Target: Adra2b
Identifier: P19328
Protein name: Alpha-2B adrenergic receptor